# RNA processing > RNA modification > adenosine deamination

Organism: Solanum lycopersicum
Source: MapMan bin assignment (PLAZA 5.0)

RNA processing > RNA modification > adenosine deamination > tRNA adenosine deaminase (TAD1) (1):
- LOC101259338 (tRNA-specific adenosine deaminase TAD1)

RNA processing > RNA modification > adenosine deamination > TAD2-TAD3 tRNA adenosine deaminase complex (2):
LOC101264494, Solyc07g008650.4

Identifier: 16.5.1
Parent bin: RNA processing > RNA modification
Child terms with annotated genes: RNA processing > RNA modification > adenosine deamination > tRNA adenosine deaminase (TAD1) (1); RNA processing > RNA modification > adenosine deamination > TAD2-TAD3 tRNA adenosine deaminase complex (2)
